Pentose phosphate pathway in Nostoc minutum NIES-26

Class: Carbohydrate degradation. Proteins placed by automatic annotation (unreviewed entries).

Sub-pathway: D-ribose 5-phosphate from D-ribulose 5-phosphate (non-oxidative stage)
Step 1 of 1: ribose-5-phosphate isomerase (EC 5.3.1.6). Genes: rpiA (A6770_00920, A0A367QYH1)
  aldehydo-D-ribose 5-phosphate = D-ribulose 5-phosphate [RHEA:14657]

Sub-pathway: D-glyceraldehyde 3-phosphate and beta-D-fructose 6-phosphate from D-ribose 5-phosphate and D-xylulose 5-phosphate (non-oxidative stage)
Step 2 of 3: transaldolase (EC 2.2.1.2). Genes: tal (A6770_02840, A0A367QV90), tal (A6770_07210, A0A367S3V6)
  D-sedoheptulose 7-phosphate + D-glyceraldehyde 3-phosphate = D-erythrose 4-phosphate + beta-D-fructose 6-phosphate [RHEA:17053]

Sub-pathway: D-ribulose 5-phosphate from D-glucose 6-phosphate (oxidative stage)
Step 1 of 3: glucose-6-phosphate dehydrogenase (NADP(+)) (EC 1.1.1.49); glucose-6-phosphate dehydrogenase [NAD(P)(+)] (EC 1.1.1.363). Genes: zwf (A6770_37565, A0A367RXD7), zwf (A6770_07205, A0A367S3P9)
  D-glucose 6-phosphate + NADP(+) = 6-phospho-D-glucono-1,5-lactone + NADPH + H(+) [RHEA:15841]
Step 2 of 3: 6-phosphogluconolactonase (EC 3.1.1.31). Genes: pgl (A6770_13240, A0A367RRD8)
  6-phospho-D-glucono-1,5-lactone + H2O = 6-phospho-D-gluconate + H(+) [RHEA:12556]
Step 3 of 3: phosphogluconate dehydrogenase (NADP(+)-dependent, decarboxylating) (EC 1.1.1.44). Genes: A6770_33330 (A0A367Q1M8)
  6-phospho-D-gluconate + NADP(+) = D-ribulose 5-phosphate + CO2 + NADPH [RHEA:10116]
